Organism: Homo sapiens

Components:
1. ZNF701 (Zinc finger protein 701, UniProt Q9NV72)
2. ZBTB47 (Zinc finger and BTB domain-containing protein 47, UniProt Q9UFB7)

hu.MAP: huMAP3_01330.1
Evidence: machine learning method evidence used in automatic assertion (ECO:0008004)

Complex: Predicted complex ZBTB47-ZNF701
Complex Portal accession: CPX-25055